L-methionine biosynthesis via salvage pathway in Sphingobium chlorophenolicum L-1

Class: Amino-acid biosynthesis. Proteins placed by automatic annotation (unreviewed entries).

Sub-pathway: L-methionine from S-methyl-5-thio-alpha-D-ribose 1-phosphate
Step 1 of 6: S-methyl-5-thioribose-1-phosphate isomerase (EC 5.3.1.23). Genes: mtnA (Sphch_3951, F6F1W5)
  5-(methylsulfanyl)-alpha-D-ribose 1-phosphate = 5-(methylsulfanyl)-D-ribulose 1-phosphate [RHEA:19989]
  5-deoxy-alpha-D-ribose 1-phosphate = 5-deoxy-D-ribulose 1-phosphate [RHEA:61296]
Step 2 of 6: methylthioribulose 1-phosphate dehydratase (EC 4.2.1.109). Genes: mtnB (Sphch_3955, F6F1W9)
  5-(methylsulfanyl)-D-ribulose 1-phosphate = 5-methylsulfanyl-2,3-dioxopentyl phosphate + H2O [RHEA:15549]
Step 3 of 6: acireductone synthase (EC 3.1.3.77). Genes: mtnC (Sphch_3953, F6F1W7)
  5-methylsulfanyl-2,3-dioxopentyl phosphate + H2O = 1,2-dihydroxy-5-(methylsulfanyl)pent-1-en-3-one + phosphate [RHEA:21700]
Step 5 of 6: acireductone dioxygenase (Ni(2+)-requiring) (EC 1.13.11.53); acireductone dioxygenase (Fe(2+)-requiring) (EC 1.13.11.54). Genes: mtnD (Sphch_3954, F6F1W8)
  1,2-dihydroxy-5-(methylsulfanyl)pent-1-en-3-one + O2 = 3-(methylsulfanyl)propanoate + CO + formate + 2 H(+) [RHEA:14161]
  1,2-dihydroxy-5-(methylsulfanyl)pent-1-en-3-one + O2 = 4-methylsulfanyl-2-oxobutanoate + formate + 2 H(+) [RHEA:24504]
